Organism: Aminivibrio pyruvatiphilus. Proteins placed by automatic annotation (unreviewed entries).

Member: tRNA-guanosine(34) preQ1 transglycosylase (EC 2.4.2.29). Genes: tgt (C8D99_109100, A0A4R8M599)
  7-aminomethyl-7-carbaguanine + guanosine(34) in tRNA = 7-aminomethyl-7-carbaguanosine(34) in tRNA + guanine [RHEA:24104]
Member: S-adenosylmethionine:tRNA ribosyltransferase-isomerase (EC 2.4.99.17). Genes: queA (C8D99_12422, A0A4R8M4Z8)
  7-aminomethyl-7-carbaguanosine(34) in tRNA + S-adenosyl-L-methionine = epoxyqueuosine(34) in tRNA + adenine + L-methionine + 2 H(+) [RHEA:32155]
Member: epoxyqueuosine reductase (EC 1.17.99.6). Genes: queH (C8D99_1212, A0A4R8M579)
  epoxyqueuosine(34) in tRNA + AH2 = queuosine(34) in tRNA + A + H2O [RHEA:32159]

Pathway: tRNA-queuosine biosynthesis (trna modification) in Aminivibrio pyruvatiphilus.
